Organism: Chlamydomonas reinhardtii
Source: MapMan bin assignment (PLAZA 5.0)

Genes assigned to this bin (1):
- CHLRE_17g722200v5 (uncharacterized protein)

MapMan bin: Protein biosynthesis > organelle machinery > mitochondrial ribosome > large ribosomal subunit proteome > component mtRPL11
Identifier: 17.7.1.1.11
Parent bin: Protein biosynthesis > organelle machinery > mitochondrial ribosome > large ribosomal subunit proteome
